Organism: Salvia bowleyana
Source: MapMan bin assignment (PLAZA 5.0)

Genes assigned to this bin (6):
SalBow1G1474, SalBow3G2418, SalBow5G0378, SalBow5G2253, SalBow5G3559, SalBow5G4354

MapMan bin: Vesicle trafficking > post-Golgi trafficking > coat protein recruiting > ARF-GTPase guanyl-nucleotide exchange > ARF-GEF factor (BIG)
Identifier: 22.3.2.2.2
Parent bin: Vesicle trafficking > post-Golgi trafficking > coat protein recruiting > ARF-GTPase guanyl-nucleotide exchange
